aerobic respiration III (alternative oxidase pathway)

Organism: Musa balbisiana
Source: MbalbisianaCyc enzyme list, placed on PMN pathways by enzyme name (computationally predicted pathway/genome database)

Steps:
1. 5 H+ [in] + NADH [in] + a ubiquinone <=> 4 H+ [out] + NAD+ [in] + a ubiquinol (EC 7.1.1.2; NADH-DEHYDROG-A-RXN; location: inner membrane (sensu Gram-negative Bacteria))
   enzyme: NADH:ubiquinone oxidoreductase, encoded by ITC1587_BCHR9_G26213, ITC1587_BCHR10_G29836, ITC1587_BCHR5_G14670, ITC1587_BCHR6_G15163, ITC1587_BCHR4_G08596, ITC1587_BCHR11_G32696, ITC1587_BCHR3_G07571, ITC1587_BCHR7_G18556, ITC1587_BCHR4_G11670
   enzyme: NADH:ubiquinone oxidoreductase (H+-transporting), encoded by ITC1587_BCHR2_G03654, ITC1587_BCHR2_G03655, ITC1587_BCHR2_G03706, ITC1587_BCHR2_G04080, ITC1587_BCHR5_G14310, ITC1587_BCHR10_G29650, ITC1587_BCHR2_G04263, ITC1587_BCHR10_G29749, ITC1587_BCHRUN_RANDOM_G34444, ITC1587_BCHR3_G05816, ITC1587_BCHRUN_RANDOM_G35288, ITC1587_BCHR3_G05955, ITC1587_BCHR3_G06003, ITC1587_BCHR3_G06007, ITC1587_BCHR10_G31463, ITC1587_BCHR3_G06008, ITC1587_BCHRUN_RANDOM_G36796, ITC1587_BCHR3_G06849, ITC1587_BCHRUN_RANDOM_G36883, ITC1587_BCHRUN_RANDOM_G36885, ITC1587_BCHR3_G07541, ITC1587_BCHR4_G08786, ITC1587_BCHR11_G32942, ITC1587_BCHR6_G17675, ITC1587_BCHR7_G20962, ITC1587_BCHR11_G33469, ITC1587_BCHR4_G09302, ITC1587_BCHR11_G33721, ITC1587_BCHR11_G33891, ITC1587_BCHR8_G21759, ITC1587_BCHR7_G18703, ITC1587_BCHR7_G18733, ITC1587_BCHR8_G22066, ITC1587_BCHR8_G22394, ITC1587_BCHR7_G19243, ITC1587_BCHR4_G10727, ITC1587_BCHR8_G22819, ITC1587_BCHR1_G00978, ITC1587_BCHR4_G11348, ITC1587_BCHR1_G01032, ITC1587_BCHR1_G01130, ITC1587_BCHR5_G11728, ITC1587_BCHR5_G11828, ITC1587_BCHR5_G12369, ITC1587_BCHR1_G01961, ITC1587_BCHR1_G02076, ITC1587_BCHR8_G24768, ITC1587_BCHR5_G12920, ITC1587_BCHR5_G13011, ITC1587_BCHR2_G03273
2. 2 ubiquinol + dioxygen [in] => 2 ubiquinone + 2 H2O [in] (EC 1.10.3.11; RXN-6883)
   enzyme: ubiquinol:oxygen oxidoreductase, encoded by ITC1587_BCHR6_G14885, ITC1587_BCHR6_G14896, ITC1587_BCHR4_G09407, ITC1587_BCHR5_G11986, ITC1587_BCHR1_G02730, ITC1587_BCHR1_G02735
3. a ubiquinone + succinate [in] => a ubiquinol + fumarate [in] (EC 1.3.5.1; SUCCINATE-DEHYDROGENASE-UBIQUINONE-RXN; location: inner membrane (sensu Gram-negative Bacteria))
   enzyme: succinate:quinone oxidoreductase, encoded by ITC1587_BCHR11_G32495

Genes (66): ITC1587_BCHR9_G26213, ITC1587_BCHR2_G03654, ITC1587_BCHR2_G03655, ITC1587_BCHR2_G03706, ITC1587_BCHR2_G04080, ITC1587_BCHR5_G14310, ITC1587_BCHR10_G29650, ITC1587_BCHR2_G04263, ITC1587_BCHR10_G29749, ITC1587_BCHR10_G29836, ITC1587_BCHR5_G14670, ITC1587_BCHR6_G15163, ITC1587_BCHRUN_RANDOM_G34444, ITC1587_BCHR3_G05816, ITC1587_BCHRUN_RANDOM_G35288, ITC1587_BCHR3_G05955, ITC1587_BCHR3_G06003, ITC1587_BCHR3_G06007, ITC1587_BCHR10_G31463, ITC1587_BCHR3_G06008, ITC1587_BCHRUN_RANDOM_G36796, ITC1587_BCHR3_G06849, ITC1587_BCHRUN_RANDOM_G36883, ITC1587_BCHRUN_RANDOM_G36885, ITC1587_BCHR4_G08596, ITC1587_BCHR3_G07541, ITC1587_BCHR11_G32696, ITC1587_BCHR3_G07571, ITC1587_BCHR4_G08786, ITC1587_BCHR11_G32942, ITC1587_BCHR6_G17675, ITC1587_BCHR7_G20962, ITC1587_BCHR11_G33469, ITC1587_BCHR4_G09302, ITC1587_BCHR11_G33721, ITC1587_BCHR11_G33891, ITC1587_BCHR8_G21759, ITC1587_BCHR7_G18556, ITC1587_BCHR7_G18703, ITC1587_BCHR7_G18733, ITC1587_BCHR8_G22066, ITC1587_BCHR8_G22394, ITC1587_BCHR7_G19243, ITC1587_BCHR4_G10727, ITC1587_BCHR8_G22819, ITC1587_BCHR1_G00978, ITC1587_BCHR4_G11348, ITC1587_BCHR1_G01032, ITC1587_BCHR1_G01130, ITC1587_BCHR4_G11670, ITC1587_BCHR5_G11728, ITC1587_BCHR5_G11828, ITC1587_BCHR5_G12369, ITC1587_BCHR1_G01961, ITC1587_BCHR1_G02076, ITC1587_BCHR8_G24768, ITC1587_BCHR5_G12920, ITC1587_BCHR5_G13011, ITC1587_BCHR2_G03273, ITC1587_BCHR6_G14885, ITC1587_BCHR6_G14896, ITC1587_BCHR4_G09407, ITC1587_BCHR5_G11986, ITC1587_BCHR1_G02730, ITC1587_BCHR1_G02735, ITC1587_BCHR11_G32495

Identifier: PWY-4302
Synonyms: aerobic respiration -- electron donor III; alternative oxidase pathway
Pathway class: Aerobic Respiration; Electron Transfer Chains
Evidence in the reference record: computational

Summary (from the reference record of this pathway):
The alternative terminal oxidase pathway is found in the mitochondrial respiratory chain of plants (also known as the electron transport chain, or ETC), as well as some fungi and protists [PMID 9349280, 9426242, 12228600, 10981696, 11405094], but is absent from animal mitochondria. Unlike the cytochrome respiratory pathway (see aerobic respiration I (cytochrome c)), the alternative pathway is not coupled to synthesis of ATP and is not inhibited by cyanide. It is however inhibited by substituted hydroxamic acids such as salicylhydroxamic acid (SHAM) and n-propyl-gallate. Alternative oxidase (AOX) activity was first described as oxygen consumption in the presence of cyanide from the study of lily pollen and was later found in high levels in the thermogenic inflorescences of the unusual group of plants belonging to the family Araceae. In this family AOX allows rapid, uncoupled respiration, leading to a characteristic heating of the inflorescence. This process, also known as thermogenesis, uses the heat produced during flowering to volatize a compound that attracts pollinating insects. In other, more typical plant species, AOX activity has been proposed to be involved in response to oxidative stress. There, AOX would be used to minimize the formation of reactive oxygen species by preventing the overreduction of the ETC. The pathway has drawn special interest as a target for anti-parasite therapeutics since it was shown to play a key role in the respiration of the trypanosome, better known as the causative agent of African sleeping sickness [PMID 7581322]. The alternative pathway branches from the cytochrome pathway in the inner mitochondrial membrane at the ubiquinone pool and passes electrons to a single terminal oxidase, the alternative oxidase. This protein reduces molecular oxygen to water in a single four-electron transfer step. The electron transport through the alternative oxidase from ubiquinone to water does not contribute to the transmembrane potential and wastes two of the three coupling sites that are part of the cytochrome pathway. Some energy production is nevertheless achieved through the phosphorylating potential of NADH dehydrogenase (complex I) [PMID 15012279]. Note: The existence of this pathway in poplar has been computationally predicted. A preliminary review by a curator, based on various criteria, indicates that the pathway might be relevant in poplar. Nevertheless, the existence of this pathway in poplar has not been experimentally verified. For more information on the pathway please refer to the corresponding PlantCyc pathway linked to this page.
